Lysine degradation - Silicimonas algicola
KEGG pathway salo00310
Organism: Silicimonas algicola (Prokaryotes > Bacteria > Alphaproteobacteria > Silicimonas)
Genes are placed on KEGG's reference pathway by orthology. The organism may not use every step.
Class: Metabolism > Amino acid metabolism

## Reactions
  5-Oxopentanoate <=> Glutarate. 5-Oxopentanoate + NAD+ + H2O <=> Glutarate + NADH + H+ (R02401, EC 1.2.1.20). Catalysed by succinate-semialdehyde dehydrogenase / glutarate-semialdehyde dehydrogenase: EF888_09190.
  Glutarate => Glutaryl-CoA. Glutarate + Succinyl-CoA <=> Glutaryl-CoA + Succinate (R13035, EC 2.8.3.-). Catalysed by glutaryl-CoA transferase: EF888_00765.
  Glutaryl-CoA => Crotonoyl-CoA. Glutaryl-CoA + Electron-transferring flavoprotein <=> Crotonoyl-CoA + Reduced electron-transferring flavoprotein + CO2 (R02488, EC 1.3.8.6). Catalysed by glutaryl-CoA dehydrogenase: EF888_16515.
  Crotonoyl-CoA => (S)-3-Hydroxybutanoyl-CoA. (S)-3-Hydroxybutanoyl-CoA <=> Crotonoyl-CoA + H2O (R03026, EC 4.2.1.17). Catalysed by 3-hydroxyacyl-CoA dehydrogenase / enoyl-CoA hydratase / 3-hydroxybutyryl-CoA epimerase: EF888_20400.
  (S)-3-Hydroxybutanoyl-CoA <=> Acetoacetyl-CoA. (S)-3-Hydroxybutanoyl-CoA + NAD+ <=> Acetoacetyl-CoA + NADH + H+ (R01975, EC 1.1.1.35). Catalysed by 3-hydroxyacyl-CoA dehydrogenase / enoyl-CoA hydratase / 3-hydroxybutyryl-CoA epimerase: EF888_20400.
  Acetoacetyl-CoA => Acetyl-CoA. 2 Acetyl-CoA <=> CoA + Acetoacetyl-CoA (R00238, EC 2.3.1.9). Catalysed by acetyl-CoA C-acetyltransferase: EF888_00235, EF888_07650, EF888_14785, EF888_19680, EF888_20410.
  L-Pipecolate => (S)-2,3,4,5-Tetrahydropyridine-2-carboxylate. (S)-2,3,4,5-Tetrahydropyridine-2-carboxylate <=> L-Pipecolate (R08414). Catalysed by L-pipecolate oxidase: EF888_11620.
  [Dihydrolipoyllysine-residue succinyltransferase] S-glutaryldihydrolipoyllysine => Glutaryl-CoA. Glutaryl-CoA + Enzyme N6-(dihydrolipoyl)lysine <=> CoA + [Dihydrolipoyllysine-residue succinyltransferase] S-glutaryldihydrolipoyllysine (R02571, EC 2.3.1.61). Catalysed by 2-oxoglutarate dehydrogenase E2 component (dihydrolipoamide succinyltransferase): odhB (EF888_18605).
  Enzyme N6-(dihydrolipoyl)lysine => Enzyme N6-(lipoyl)lysine. Enzyme N6-(dihydrolipoyl)lysine + NAD+ <=> Enzyme N6-(lipoyl)lysine + NADH + H+ (R07618, EC 1.8.1.4). Catalysed by dihydrolipoyl dehydrogenase: lpdA (EF888_08450), EF888_18630.
  5-Aminopentanal => 5-Aminopentanoate. 5-Aminopentanal + NAD+ + H2O <=> 5-Aminopentanoate + NADH + H+ (R12215, EC 1.2.1.19). Catalysed by aminobutyraldehyde dehydrogenase: EF888_07920.
  D-Lysine <=> 6-Amino-2-oxohexanoate. D-Lysine + 2-Oxo acid <=> 6-Amino-2-oxohexanoate + D-Amino acid (R02851, EC 2.6.1.21). Catalysed by D-alanine transaminase: EF888_18925.
  4-Trimethylammoniobutanal => 4-Trimethylammoniobutanoate. 4-Trimethylammoniobutanal + NAD+ + H2O <=> 4-Trimethylammoniobutanoate + NADH + H+ (R03283, EC 1.2.1.3). Catalysed by aldehyde dehydrogenase (NAD+): EF888_00075, EF888_13000.

## Compounds on the reference map, across all species
Acetyl-CoA; 2-Oxoglutarate; Glycine; Succinate; L-Lysine; Thiamin diphosphate; Butanoyl-CoA; Acetoacetate; 2-Oxoadipate; Acetoacetyl-CoA; L-Pipecolate; 5-Aminopentanoate; N6-(L-1,3-Dicarboxypropyl)-L-lysine; (S)-2,3,4,5-Tetrahydropyridine-2-carboxylate; Carnitine; Glutarate; Glutaryl-CoA; D-Lysine; Crotonoyl-CoA; L-2-Aminoadipate; 5-Aminopentanamide; (R)-2-Hydroxyglutarate; (3S)-3,6-Diaminohexanoate; (S)-3-Hydroxybutanoyl-CoA; 4-Trimethylammoniobutanal; 4-Trimethylammoniobutanoate; (3S,5S)-3,5-Diaminohexanoate; Procollagen 5-hydroxy-L-lysine; (3S)-3-Hydroxy-N6,N6,N6-trimethyl-L-lysine; Cadaverine; Protein lysine; N6-Acetyl-L-lysine; 5-Acetamidopentanoate; (S)-2-Hydroxyglutarate; 6-Amino-2-oxohexanoate; 5-Oxopentanoate; 5-Phosphooxy-L-lysine; (S)-5-Amino-3-oxohexanoic acid; N6,N6,N6-Trimethyl-L-lysine; D-Lysopine; L-2-Aminoadipate 6-semialdehyde; Delta1-Piperideine-2-carboxylate; 5-(D-Galactosyloxy)-L-lysine-procollagen; (2R,5S)-2,5-Diaminohexanoate; L-3-Aminobutyryl-CoA; Protein N6-methyl-L-lysine; Protein N6,N6-dimethyl-L-lysine; Protein N6,N6,N6-trimethyl-L-lysine; 6-Acetamido-2-oxohexanoate; 2-Amino-5-oxohexanoate; [Dihydrolipoyllysine-residue succinyltransferase] S-glutaryldihydrolipoyllysine; 5-Aminopentanal; Enzyme N6-(lipoyl)lysine; Enzyme N6-(dihydrolipoyl)lysine; L-Hydroxylysine; 4-Carboxy-1-hydroxybutyryl-ThPP

## Related pathways
  Citrate cycle (TCA cycle); Lysine biosynthesis; Biotin metabolism
